A KEGG organism pathway
Organism: Staphylococcus condimenti (Prokaryotes > Bacteria > Bacilli > Staphylococcus)
Derived from the reference map by orthology, which does not show that the pathway is active here.

Reactions
Catechol => 2-Hydroxymuconate semialdehyde. Catechol + Oxygen <=> 2-Hydroxymuconate semialdehyde (R00816, EC 1.13.11.2). Catalysed by catechol 2,3-dioxygenase: A4G25_03360.
2-Hydroxy-2,4-pentadienoate => 4-Hydroxy-2-oxopentanoate. 2-Hydroxy-2,4-pentadienoate + H2O <=> 4-Hydroxy-2-oxopentanoate (R02601, EC 4.2.1.80). Catalysed by 2-keto-4-pentenoate hydratase: A4G25_07575.
2-Hydroxymuconate <=> gamma-Oxalocrotonate (R03966, EC 5.3.2.6). Catalysed by 4-oxalocrotonate tautomerase: A4G25_02435.
3-Oxoadipyl-CoA => Succinyl-CoA + Acetyl-CoA. Succinyl-CoA + Acetyl-CoA <=> CoA + 3-Oxoadipyl-CoA (R00829, EC 2.3.1.16). Catalysed by acetyl-CoA acyltransferase: A4G25_08175.
3-Hydroxypimeloyl-CoA => 3-Oxopimeloyl-CoA. 3-Hydroxypimeloyl-CoA + NAD+ <=> 3-Oxopimeloyl-CoA + NADH + H+ (R05305, EC 1.1.1.35). Catalysed by 3-hydroxyacyl-CoA dehydrogenase: A4G25_08180.
3-Oxopimeloyl-CoA => Glutaryl-CoA. 3-Oxopimeloyl-CoA + CoA <=> Glutaryl-CoA + Acetyl-CoA (R05586, EC 2.3.1.16). Catalysed by acetyl-CoA acyltransferase: A4G25_08175.
Glutaryl-CoA => Crotonoyl-CoA. Glutaryl-CoA + Electron-transferring flavoprotein <=> Crotonoyl-CoA + Reduced electron-transferring flavoprotein + CO2 (R02488, EC 1.3.8.6). Catalysed by glutaryl-CoA dehydrogenase: A4G25_08185.
Acetoacetyl-CoA => Acetyl-CoA. 2 Acetyl-CoA <=> CoA + Acetoacetyl-CoA (R00238, EC 2.3.1.16, 2.3.1.9). Catalysed by acetyl-CoA C-acetyltransferase: A4G25_10715; acetyl-CoA acyltransferase: A4G25_08175.
3-Sulfocatechol => 2-Hydroxymuconate. 3-Sulfocatechol + Oxygen + H2O <=> 2-Hydroxymuconate + Sulfite (R07795, EC 1.13.11.2). Catalysed by catechol 2,3-dioxygenase: A4G25_03360.

This pathway is Benzoate degradation - Staphylococcus condimenti.
KEGG pathway scv00362
Class: Metabolism > Xenobiotics biodegradation and metabolism
